A KEGG organism pathway
Organism: Trichodesmium erythraeum (Prokaryotes > Bacteria > Cyanobacteriota > Trichodesmium)
Derived from the reference map by orthology, which does not show that the pathway is active here.

Reaction sequence 1:
1. Oxaloacetate + Acetyl-CoA <=> Citrate. Citrate + CoA <=> Acetyl-CoA + H2O + Oxaloacetate (R00351, EC 2.3.3.1, 2.3.3.5). Catalysed by citrate synthase: Tery_1580.
2. Citrate <=> Isocitrate. Citrate <=> cis-Aconitate + H2O (R01325, EC 4.2.1.3). Catalysed by aconitate hydratase 2 / 2-methylisocitrate dehydratase: Tery_0664. Then: Isocitrate <=> cis-Aconitate + H2O (R01900, EC 4.2.1.3). Catalysed by aconitate hydratase 2 / 2-methylisocitrate dehydratase: Tery_0664. Alternatively: Citrate <=> Isocitrate (R01324, EC 4.2.1.3). Catalysed by aconitate hydratase 2 / 2-methylisocitrate dehydratase: Tery_0664.
3. Isocitrate => 2-Oxoglutarate. Isocitrate + NADP+ <=> Oxalosuccinate + NADPH + H+ (R01899, EC 1.1.1.42). Catalysed by isocitrate dehydrogenase: Tery_0071. Then: Oxalosuccinate <=> 2-Oxoglutarate + CO2 (R00268, EC 1.1.1.42). Catalysed by isocitrate dehydrogenase: Tery_0071. Alternatively: Isocitrate + NADP+ <=> 2-Oxoglutarate + CO2 + NADPH + H+ (R00267, EC 1.1.1.42). Catalysed by isocitrate dehydrogenase: Tery_0071.

Reaction sequence 2:
1. Pyruvate + Thiamin diphosphate => 2-(alpha-Hydroxyethyl)thiamine diphosphate. Pyruvate + Thiamin diphosphate <=> 2-(alpha-Hydroxyethyl)thiamine diphosphate + CO2 (R00014, EC 1.2.4.1). Catalysed by pyruvate dehydrogenase E1 component subunit alpha: Tery_5066; pyruvate dehydrogenase E1 component subunit beta: Tery_5078.
2. 2-(alpha-Hydroxyethyl)thiamine diphosphate + Enzyme N6-(lipoyl)lysine <=> [Dihydrolipoyllysine-residue acetyltransferase] S-acetyldihydrolipoyllysine + Thiamin diphosphate (R03270, EC 1.2.4.1). Catalysed by pyruvate dehydrogenase E1 component subunit alpha: Tery_5066; pyruvate dehydrogenase E1 component subunit beta: Tery_5078.
3. [Dihydrolipoyllysine-residue acetyltransferase] S-acetyldihydrolipoyllysine <=> Acetyl-CoA + Enzyme N6-(dihydrolipoyl)lysine. Acetyl-CoA + Enzyme N6-(dihydrolipoyl)lysine <=> CoA + [Dihydrolipoyllysine-residue acetyltransferase] S-acetyldihydrolipoyllysine (R02569, EC 2.3.1.12). Catalysed by pyruvate dehydrogenase E2 component (dihydrolipoyllysine-residue acetyltransferase): Tery_1831.
Alternative to steps 1-3: Pyruvate => Acetyl-CoA. Pyruvate + CoA + NAD+ <=> Acetyl-CoA + CO2 + NADH + H+ (R00209, EC 1.2.1.104). Catalysed by pyruvate dehydrogenase E1 component subunit alpha: Tery_5066; pyruvate dehydrogenase E1 component subunit beta: Tery_5078; dihydrolipoyl dehydrogenase: Tery_3171; pyruvate dehydrogenase E2 component (dihydrolipoyllysine-residue acetyltransferase): Tery_1831.
4. Enzyme N6-(dihydrolipoyl)lysine <=> Enzyme N6-(lipoyl)lysine. Enzyme N6-(dihydrolipoyl)lysine + NAD+ <=> Enzyme N6-(lipoyl)lysine + NADH + H+ (R07618, EC 1.8.1.4). Catalysed by dihydrolipoyl dehydrogenase: Tery_3171.

Reaction sequence 3 (genes listed for only part of it):
1. Acetyl-CoA + Oxaloacetate <=> Citrate. Reaction R00351 (Tery_1580), as in step 1 of reaction sequence 1.
2. Citrate <=> Isocitrate. Reaction R01325 (Tery_0664), as in step 2 of reaction sequence 1. Then: Reaction R01900 (Tery_0664), as in step 2 of reaction sequence 1. Alternatively: Reaction R01324 (Tery_0664), as in step 2 of reaction sequence 1.
3. Isocitrate => 2-Oxoglutarate. Reaction R01899 (Tery_0071), as in step 3 of reaction sequence 1. Then: Reaction R00268 (Tery_0071), as in step 3 of reaction sequence 1. Alternatively: Reaction R00267 (Tery_0071), as in step 3 of reaction sequence 1.
4. 2-Oxoglutarate + Enzyme N6-(lipoyl)lysine => [Dihydrolipoyllysine-residue succinyltransferase] S-succinyldihydrolipoyllysine. Reaction R00621 then R03316 or R01700. No gene is listed for this step.
5. [Dihydrolipoyllysine-residue succinyltransferase] S-succinyldihydrolipoyllysine <=> Succinyl-CoA + Enzyme N6-(dihydrolipoyl)lysine. Reaction R02570. No gene is listed for this step.
6. Enzyme N6-(dihydrolipoyl)lysine <=> Enzyme N6-(lipoyl)lysine. Reaction R07618 (Tery_3171), as in step 4 of reaction sequence 2.
7. Succinyl-CoA <=> Succinate. ATP + Succinate + CoA <=> ADP + Orthophosphate + Succinyl-CoA (R00405, EC 6.2.1.5). Catalysed by succinyl-CoA synthetase alpha subunit: Tery_2751; succinyl-CoA synthetase beta subunit: Tery_2750.
8. Succinate <=> Fumarate. Quinone + Succinate <=> Hydroquinone + Fumarate (R02164, EC 1.3.5.1). Catalysed by succinate dehydrogenase flavoprotein subunit: Tery_2474; succinate dehydrogenase iron-sulfur subunit: Tery_3726; succinate dehydrogenase cytochrome b subunit: Tery_0453.
9. Fumarate <=> (S)-Malate. (S)-Malate <=> Fumarate + H2O (R01082, EC 4.2.1.2). Catalysed by fumarate hydratase, class II: Tery_1328.
10. (S)-Malate => Oxaloacetate. Reaction R00342 or R00361. No gene is listed for this step.

This pathway is Citrate cycle (TCA cycle) - Trichodesmium erythraeum.
KEGG pathway ter00020
Class: Metabolism > Carbohydrate metabolism

The citrate cycle (TCA cycle, Krebs cycle) is an important aerobic pathway for the final steps of the oxidation of carbohydrates and fatty acids. The cycle starts with acetyl-CoA, the activated form of acetate, derived from glycolysis and pyruvate oxidation for carbohydrates and from beta oxidation of fatty acids. The two-carbon acetyl group in acetyl-CoA is transferred to the four-carbon compound of oxaloacetate to form the six-carbon compound of citrate. In a series of reactions two carbons in citrate are oxidized to CO2 and the reaction pathway supplies NADH for use in the oxidative phosphorylation and other metabolic processes. The pathway also supplies important precursor metabolites including 2-oxoglutarate. At the end of the cycle the remaining four-carbon part is transformed back to oxaloacetate. According to the genome sequence data, many organisms seem to lack genes for the full cycle, but contain genes for specific segments.

Modules complete in this genome:
Citrate cycle, first carbon oxidation, oxaloacetate => 2-oxoglutarate (M00010)
Pyruvate oxidation, pyruvate => acetyl-CoA (M00307)
